L-homocysteine biosynthesis in Engelhardtia mirabilis

Class: Amino-acid biosynthesis. Proteins placed by automatic annotation (unreviewed entries).

Sub-pathway: L-homocysteine from S-adenosyl-L-homocysteine
Step 1 of 1: adenosylhomocysteinase (EC 3.13.2.1). Genes: ahcY (Pla133_25770, A0A518BKM6)
  S-adenosyl-L-homocysteine + H2O = L-homocysteine + adenosine [RHEA:21708]
